Organism: Chlamydomonas reinhardtii
Source: MapMan bin assignment (PLAZA 5.0)

Genes assigned to this bin (1):
- CHLRE_09g387400v5 (uncharacterized protein)

MapMan bin: DNA damage response > DNA repair polymerase activities > DNA polymerase zeta heterodimer > catalytic subunit REV3
Identifier: 14.2.6.1
Parent bin: DNA damage response > DNA repair polymerase activities > DNA polymerase zeta heterodimer
